Ubiquinone biosynthesis in Regulus satrapa

Class: Cofactor biosynthesis. Proteins placed by automatic annotation (unreviewed entries).

Member: 4-hydroxybenzoate polyprenyltransferase (EC 2.5.1.39). Genes: Ubiad1 (REGSAT_R05959, A0A7K4XT80)
  all-trans-decaprenyl diphosphate + 4-hydroxybenzoate = 4-hydroxy-3-(all-trans-decaprenyl)benzoate + diphosphate [RHEA:44564]
  menadiol + (2E,6E,10E)-geranylgeranyl diphosphate = menaquinol-4 + diphosphate [RHEA:74083]
Other members. Genes: Coq8a (REGSAT_R05732, A0A7K4XKK6), Coq9 (REGSAT_R11635, A0A7K4XSY4)
